# Plant reproduction > flowering > floral meristem identity control > substrate(LEAFY) adaptor of regulatory SCF ubiquitin ligase (UFO)

Organism: Chenopodium quinoa
Source: MapMan bin assignment (MapMan store resource 546)

Genes assigned to this bin (2):
- aur62019478-ra
- aur62036157-ra

Identifier: 28.1.4.2
Parent bin: Plant reproduction > flowering > floral meristem identity control
